Oxidative Phosphorylation in Methylocella silvestris BL2
Subsystem of EMBL GEMs Methylocella silvestris BL2, a genome-scale metabolic model of Methylocella silvestris BL2. It holds 25 reactions and 28 genes.
The model file names no subsystems; reactions are grouped by the subsystem or pathway that their identifiers have in BiGG, VMH, KEGG or MetaCyc, so a group may be only a fragment of its pathway.

reaction | equation | compartment | EC | gene rule | PMID
CA2abc: Calcium transport via ABC system | ATP [cytosol] + H2O [cytosol] + Calcium [extracellular space] -> ADP [cytosol] + Calcium [cytosol] + H+ [cytosol] + Phosphate [cytosol] | several | 3.6.3.8 | WP_012590350.1 | -
CYTBDpp: Cytochrome oxidase bd (ubiquinol-8: 2 protons) (periplasm) | 2 H+ [cytosol] + 0.5 O2 [cytosol] + Ubiquinol-8 [cytosol] -> H2O [cytosol] + Ubiquinone-8 [cytosol] + 2 H+ [periplasm] | several | - | WP_012591635.1 and WP_012591636.1 | -
FDH4pp: Formate dehydrogenase (quinone-8) (periplasm) | 2 H+ [cytosol] + Ubiquinone-8 [cytosol] + Formate [periplasm] -> Ubiquinol-8 [cytosol] + CO2 [periplasm] + H+ [periplasm] | several | - | (WP_012592301.1 and WP_012592302.1) or (WP_012592302.1 and WP_041368146.1) or (WP_012592301.1 and WP_012592302.1 and WP_041368146.1) | -
FDH4pp_1: Formate dehydrogenase (quinone-8) (periplasm) | 2 H+ [cytosol] + Ubiquinone-8 [cytosol] + Formate [periplasm] -> CO2 [cytosol] + Ubiquinol-8 [cytosol] + H+ [periplasm] | several | 1.2.2.1 | WP_012592301.1 and WP_012592302.1 and WP_041368146.1 | -
G3PD5: Glycerol-3-phosphate dehydrogenase (ubiquinone-8) | Glycerol 3-phosphate + Ubiquinone-8 -> Dihydroxyacetone phosphate + Ubiquinol-8 | cytosol | - | WP_041368151.1 | -
GLCDpp: Glucose dehydrogenase (ubiquinone-8 as acceptor) (periplasm) | Ubiquinone-8 [cytosol] + D-Glucose [periplasm] + H2O [periplasm] -> Ubiquinol-8 [cytosol] + D-Gluconate [periplasm] + H+ [periplasm] | several | - | - | -
L_LACD2: L-Lactate dehydrogenase (ubiquinone) | L-Lactate + Ubiquinone-8 -> Pyruvate + Ubiquinol-8 | cytosol | 1.1.2.3 | WP_012591427.1 and WP_012591428.1 and WP_012591429.1 | -
POX: Pyruvate oxidase | H2O + Pyruvate + Ubiquinone-8 -> Acetate + CO2 + Ubiquinol-8 | cytosol | - | WP_012591803.1 | -
NADH5: NADH dehydrogenase (ubiquinone-8 ) | H+ + NADH + Ubiquinone-8 -> NAD+ + Ubiquinol-8 | cytosol | - | WP_012591607.1 | -
NADPHQR2: NADPH Quinone Reductase (Ubiquinone-8) | H+ + NADPH + Ubiquinone-8 -> NADP+ + Ubiquinol-8 | cytosol | - | WP_012592790.1 | -
NADTRHD: NAD transhydrogenase | NAD+ + NADPH -> NADH + NADP+ | cytosol | 1.6.1.3 | WP_012592279.1 or (WP_012592229.1 and WP_012592231.1) | -
NO3R1: Nitrate reductase (Ubiquinol-8) | 2 H+ [cytosol] + Nitrate [cytosol] + Ubiquinol-8 [cytosol] -> H2O [cytosol] + Nitrite [cytosol] + Ubiquinone-8 [cytosol] + 2 H+ [extracellular space] | several | - | WP_012590527.1 and WP_012590528.1 and WP_012590529.1 and WP_012590530.1 | -
NO3R1pp: Nitrate reductase (Ubiquinol-8) (periplasm) | 2 H+ [cytosol] + Nitrate [cytosol] + Ubiquinol-8 [cytosol] -> H2O [cytosol] + Nitrite [cytosol] + Ubiquinone-8 [cytosol] + 2 H+ [periplasm] | several | - | WP_012590527.1 and WP_012590528.1 and WP_012590529.1 and WP_012590530.1 | -
QRr | H+ + NADPH + Ubiquinone -> NADP+ + Ubiquinol | cytosol | - | WP_012589152.1 | -
TETDHpp2: Tetrathionate Dehydrogenase Demethylmenaquinol 8 periplasm | 2-Demethylmenaquinol 8 [cytosol] + Tetrathionate [periplasm] -> 2-Demethylmenaquinone 8 [cytosol] + 2 H+ [periplasm] + 2 Thiosulfate [periplasm] | several | - | - | -
THD2: NAD(P) transhydrogenase | NADH [cytosol] + NADP+ [cytosol] + 2 H+ [extracellular space] -> 2 H+ [cytosol] + NAD+ [cytosol] + NADPH [cytosol] | several | 1.6.1.1 | WP_012592229.1 and WP_012592231.1 | -
THD2pp: NAD(P) transhydrogenase (periplasm) | NADH [cytosol] + NADP+ [cytosol] + 2 H+ [periplasm] -> 2 H+ [cytosol] + NAD+ [cytosol] + NADPH [cytosol] | several | 1.6.1.1 | WP_012592229.1 and WP_012592231.1 | -
TRDR: Thioredoxin reductase (NADPH) | H+ + NADPH + Oxidized thioredoxin -> NADP+ + Reduced thioredoxin | cytosol | 1.8.1.9 | WP_012589985.1 or WP_012590880.1 or WP_012591330.1 or WP_012591799.1 or WP_012592508.1 or (WP_012590446.1 and WP_012591799.1) or (WP_012590880.1 and WP_012591799.1) | -
FDH5pp: Formate Dehydrogenase (menaquinone-8) (periplasm) | 2 H+ [cytosol] + Menaquinone 8 [cytosol] + Formate [periplasm] -> Menaquinol 8 [cytosol] + CO2 [periplasm] + H+ [periplasm] | several | - | (WP_012592301.1 and WP_012592302.1) or (WP_012592301.1 and WP_012592302.1 and WP_041368146.1) | -
NO3R2: Nitrate reductase (Menaquinol-8) | 2 H+ [cytosol] + Menaquinol 8 [cytosol] + Nitrate [cytosol] -> H2O [cytosol] + Menaquinone 8 [cytosol] + Nitrite [cytosol] + 2 H+ [extracellular space] | several | - | WP_012590527.1 and WP_012590528.1 and WP_012590529.1 and WP_012590530.1 | -
FDH5pp_1: Formate Dehydrogenase (menaquinone-8) (periplasm) | 2 H+ [cytosol] + Menaquinone 8 [cytosol] + Formate [periplasm] -> CO2 [cytosol] + Menaquinol 8 [cytosol] + H+ [periplasm] | several | 1.2.2.1 | WP_012592301.1 and WP_012592302.1 and WP_041368146.1 | -
NO3R2pp: Nitrate reductase (Menaquinol-8) (periplasm) | 2 H+ [cytosol] + Menaquinol 8 [cytosol] + Nitrate [cytosol] -> H2O [cytosol] + Menaquinone 8 [cytosol] + Nitrite [cytosol] + 2 H+ [periplasm] | several | - | WP_012590527.1 and WP_012590528.1 and WP_012590529.1 and WP_012590530.1 | -
L_LACD3: L-Lactate dehydrogenase (menaquinone) | L-Lactate + Menaquinone 8 -> Menaquinol 8 + Pyruvate | cytosol | 1.1.2.3 | WP_012591427.1 and WP_012591428.1 and WP_012591429.1 | -
NADH10: NADH dehydrogenase (menaquinone-8 & 0 protons) | H+ + Menaquinone 8 + NADH -> Menaquinol 8 + NAD+ | cytosol | - | WP_012592192.1 | -
NADPHQR3: NADPH Quinone Reductase (Menaquinone-8) | H+ + Menaquinone 8 + NADPH -> Menaquinol 8 + NADP+ | cytosol | - | WP_012592192.1 | -